S-adenosyl-L-methionine biosynthesis in Ornithinimicrobium cerasi

Class: Amino-acid biosynthesis. Proteins placed by automatic annotation (unreviewed entries).

Sub-pathway: S-adenosyl-L-methionine from L-methionine
Step 1 of 1: methionine adenosyltransferase (EC 2.5.1.6). Genes: metK (SAMN05421879_103254, A0A285VKH3)
  L-methionine + ATP + H2O = S-adenosyl-L-methionine + phosphate + diphosphate [RHEA:21080]
